Organism: Pisum sativum
Source: MapMan bin assignment (PLAZA 5.0)

Genes assigned to this bin (1):
- Psat1g075120

MapMan bin: Protein modification > glycosylation > N-linked glycosylation > dolichol-phosphate-linked oligosaccharide precursor assembly > alpha-1,3-glucosyltransferase (ALG6)
Identifier: 18.1.1.4.9
Parent bin: Protein modification > glycosylation > N-linked glycosylation > dolichol-phosphate-linked oligosaccharide precursor assembly
